Organism: Clostridium grantii DSM 8605. Proteins placed by automatic annotation (unreviewed entries).

Sub-pathway: NH(3) and pyruvate from L-alanine
Step 1 of 1: alanine dehydrogenase (EC 1.4.1.1). Genes: SAMN02745207_01443 (A0A1M5TRX5)
  L-alanine + NAD(+) + H2O = pyruvate + NH4(+) + NADH + H(+) [RHEA:18405]

Pathway: L-alanine degradation via dehydrogenase pathway (amino-acid degradation) in Clostridium grantii DSM 8605.
